Organism: Streptomyces inhibens. Proteins placed by automatic annotation (unreviewed entries).

Member: glycine hydroxymethyltransferase (EC 2.1.2.1). Genes: glyA (DY245_09030, A0A371Q7I6), glyA (DY245_03690, A0A371QA53)
  (6R)-5,10-methylene-5,6,7,8-tetrahydrofolate + glycine + H2O = (6S)-5,6,7,8-tetrahydrofolate + L-serine [RHEA:15481]
Member: methylenetetrahydrofolate reductase (NADH) (EC 1.5.1.54); methylenetetrahydrofolate reductase [NAD(P)H] (EC 1.5.1.20). Genes: metF (DY245_30525, A0A371PX05)
  (6S)-5-methyl-5,6,7,8-tetrahydrofolate + NAD(+) = (6R)-5,10-methylene-5,6,7,8-tetrahydrofolate + NADH + H(+) [RHEA:19821]
Member: methylenetetrahydrofolate dehydrogenase (NADP(+)) (EC 1.5.1.5); methenyltetrahydrofolate cyclohydrolase (EC 3.5.4.9). Genes: folD (DY245_42490, A0A371PR17)
  (6R)-5,10-methylene-5,6,7,8-tetrahydrofolate + NADP(+) = (6R)-5,10-methenyltetrahydrofolate + NADPH [RHEA:22812]
  (6R)-5,10-methenyltetrahydrofolate + H2O = (6R)-10-formyltetrahydrofolate + H(+) [RHEA:23700]
Member: methenyltetrahydrofolate cyclohydrolase (EC 3.5.4.9); methylenetetrahydrofolate dehydrogenase (NADP(+)) (EC 1.5.1.5). Genes: folD (DY245_07590, A0A371Q828)
  (6R)-5,10-methenyltetrahydrofolate + H2O = (6R)-10-formyltetrahydrofolate + H(+) [RHEA:23700]
  (6R)-5,10-methylene-5,6,7,8-tetrahydrofolate + NADP(+) = (6R)-5,10-methenyltetrahydrofolate + NADPH [RHEA:22812]

Pathway: tetrahydrofolate interconversion (one-carbon metabolism) in Streptomyces inhibens.
